DTMP biosynthesis via salvage pathway in Pseudidiomarina salinarum

Class: Pyrimidine metabolism. Proteins placed by automatic annotation (unreviewed entries).

Sub-pathway: dTMP from thymine
Step 1 of 2: thymidine phosphorylase (EC 2.4.2.4); pyrimidine-nucleoside phosphorylase (EC 2.4.2.2). Genes: deoA (IDSA_11855, A0A094IWC2)
  thymidine + phosphate = 2-deoxy-alpha-D-ribose 1-phosphate + thymine [RHEA:16037]
